Vesicle trafficking > multi-pathway trafficking regulation > clathrin coated vesicle (CCV) machinery > CCV accessory factor activities
Lotus japonicus, MapMan bin assignment (MapMan store resource 543)

Identifier: 22.5.1.8
Parent bin: Vesicle trafficking > multi-pathway trafficking regulation > clathrin coated vesicle (CCV) machinery
Child terms with annotated genes: Vesicle trafficking > multi-pathway trafficking regulation > clathrin coated vesicle (CCV) machinery > CCV accessory factor activities > clathrin assembly protein (AP180) (1); Vesicle trafficking > multi-pathway trafficking regulation > clathrin coated vesicle (CCV) machinery > CCV accessory factor activities > adaptor protein (ECA1/2) (4); Vesicle trafficking > multi-pathway trafficking regulation > clathrin coated vesicle (CCV) machinery > CCV accessory factor activities > regulatory protein (MTV1) (1); Vesicle trafficking > multi-pathway trafficking regulation > clathrin coated vesicle (CCV) machinery > CCV accessory factor activities > clathrin uncoating protein (AUL) (9); Vesicle trafficking > multi-pathway trafficking regulation > clathrin coated vesicle (CCV) machinery > CCV accessory factor activities > clathrin assembly protein (PICALM9) (2); Vesicle trafficking > multi-pathway trafficking regulation > clathrin coated vesicle (CCV) machinery > CCV accessory factor activities > clathrin cargo adaptor (Epsin) (3); Vesicle trafficking > multi-pathway trafficking regulation > clathrin coated vesicle (CCV) machinery > CCV accessory factor activities > accessory protein (PlCALM3) (1)

Vesicle trafficking > multi-pathway trafficking regulation > clathrin coated vesicle (CCV) machinery > CCV accessory factor activities > clathrin assembly protein (AP180) (1):
lotjagi6g1v0022100

Vesicle trafficking > multi-pathway trafficking regulation > clathrin coated vesicle (CCV) machinery > CCV accessory factor activities > adaptor protein (ECA1/2) (4):
lotjagi4g1v0032300, lotjagi4g1v0358800, lotjagi6g1v0235700, lotjagi6g1v0355400

Vesicle trafficking > multi-pathway trafficking regulation > clathrin coated vesicle (CCV) machinery > CCV accessory factor activities > regulatory protein (MTV1) (1):
lotjagi3g1v0368300

Vesicle trafficking > multi-pathway trafficking regulation > clathrin coated vesicle (CCV) machinery > CCV accessory factor activities > clathrin uncoating protein (AUL) (9):
- lotjagi4g1v0119800
- lotjagi2g1v0387700_lc
- lotjagi5g1v0014200
- lotjagi4g1v0361900
- lotjagi4g1v0412000
- lotjagi1g1v0265600
- lotjagi1g1v0418000
- lotjagi6g1v0210500
- lotjagi1g1v0323000

Vesicle trafficking > multi-pathway trafficking regulation > clathrin coated vesicle (CCV) machinery > CCV accessory factor activities > clathrin assembly protein (PICALM9) (2):
- lotjagi2g1v0007300
- lotjagi4g1v0354300

Vesicle trafficking > multi-pathway trafficking regulation > clathrin coated vesicle (CCV) machinery > CCV accessory factor activities > clathrin cargo adaptor (Epsin) (3):
lotjagi5g1v0039600, lotjagi1g1v0553000, lotjagi5g1v0364500_lc

Vesicle trafficking > multi-pathway trafficking regulation > clathrin coated vesicle (CCV) machinery > CCV accessory factor activities > accessory protein (PlCALM3) (1):
- lotjagi4g1v0275800
